Organism: Chryseobacterium rhizoplanae. Proteins placed by automatic annotation (unreviewed entries).

Other members. Genes: SAMN06265171_102454 (A0A521C4Q9)

Pathway: Fe-Mo cofactor biosynthesis (cofactor biosynthesis) in Chryseobacterium rhizoplanae.
